EMBL GEMs Prevotella stercorea DSM 18206, a genome-scale metabolic model of Prevotella stercorea DSM 18206: subsystems with one or two reactions
The model file names no subsystems; reactions are grouped by the subsystem or pathway that their identifiers have in BiGG, VMH, KEGG or MetaCyc, so a group may be only a fragment of its pathway.

Ubiquinone and other terpenoid-quinone biosynthesis
- 2-Oxoglutarate + H+ + Isochorismate => 2-Succinyl-6-hydroxy-2,4-cyclohexadiene-1-carboxylate + CO2 + Pyruvate in the cytosol. 2 succinyl 6 hydroxy 2 4 cyclohexadiene 1 carboxylate synthase (EC 2.2.1.9, 2.5.1.64, 4.1.1.71), encoded by menD [WP_007898622_1].

Lipids
- Acetyl-CoA + Decanoyl CoA <=> 3-Oxododecanoyl-CoA + Coenzyme A in the cytosol. Acetyl CoA C acyltransferase  decanoyl CoA (EC 2.3.1.16), no gene assigned.
- Nicotinamide adenine dinucleotide + Decanoyl CoA <=> Trans-Dec-2-enoyl-CoA + H+ + Nicotinamide adenine dinucleotide - reduced in the cytosol. Acyl CoA dehydrogenase  decanoyl CoA (EC 1.1.1, 1.3.99.3), encoded by HMPREF0673_RS13100 [WP_007903421_1].

Fatty Acid Degradation
- Crotonoyl-CoA + H+ + Nicotinamide adenine dinucleotide - reduced => Butanoyl-CoA + Nicotinamide adenine dinucleotide in the cytosol. Acyl-CoA dehydrogenase (butanoyl-CoA) (EC 1.3.99.2), encoded by HMPREF0673_RS13100 [WP_007903421_1].
- H+ + Trans-Hex-2-enoyl-CoA + Nicotinamide adenine dinucleotide - reduced => Hexanoyl-CoA (n-C6:0CoA) + Nicotinamide adenine dinucleotide in the cytosol. Acyl-CoA dehydrogenase (hexanoyl-CoA) (EC 1.3.1.44), encoded by HMPREF0673_RS13100 [WP_007903421_1].

Propanoate metabolism
- ATP + Coenzyme A + Propionate (n-C3:0) => AMP + Propanoyl-CoA + Diphosphate in the cytosol. Acetyl-CoA synthase (propionate) (EC 6.2.1.17), no gene assigned.
- ATP + Bicarbonate + Propanoyl-CoA => ADP + H+ + (S)-Methylmalonyl-CoA + Phosphate in the cytosol. Propionyl-CoA carboxylase (EC 6.4.1.3), encoded by HMPREF0673_RS00865 [WP_007896900_1] or (HMPREF0673_RS00860 [WP_007896898_1] and HMPREF0673_RS00865 [WP_007896900_1]).

Nucleotides
- DAMP + DATP <=> 2 DADP in the cytosol. Adenylate kinase (d form), encoded by HMPREF0673_RS05380 [WP_007899117_1].

Coenzymes and prosthetic groups
- 5-amino-1-(5-phospho-D-ribosyl)imidazole + H2O => 4-Amino-5-hydroxymethyl-2-methylpyrimidine + Glycolaldehyde + 0.5 O2 + Phosphate in the cytosol. 4 amino 5 hydroxymethyl 2 methylpyrimidine synthetase, encoded by thiC [WP_007901004_1].

IMP Biosynthesis
- 5-amino-1-(5-phospho-D-ribosyl)imidazole + CO2 <=> 5-amino-1-(5-phospho-D-ribosyl)imidazole-4-carboxylate + H+ in the cytosol. Phosphoribosylaminoimidazole carboxylase (EC 4.1.1.21), encoded by purE [WP_007898390_1].

Phenylalanine, tyrosine and tryptophan biosynthesis
- Chorismate + Ammonium => Anthranilate + H+ + H2O + Pyruvate in the cytosol. Anthranilate synthase 2 (EC 4.1.3.27), encoded by HMPREF0673_RS08570 [WP_007900982_1] and HMPREF0673_RS08580 [WP_007901000_1].

Alternate Carbon and Nitrogen source, Amines and Polyamines Metabolism
- H2O + Choline sulfate => Choline + H+ + Sulfate in the cytosol. CHOLINE-SULFATASE-RXN (EC 3.1.6.6), encoded by HMPREF0673_RS00885 [WP_007896918_1].

Membrane bioenergetics
- 4 H+ [cytosol] + 0.5 O2 [cytosol] + Menaquinol 7 [cytosol] => H2O [cytosol] + 4 H+ [extracellular space] + Menaquinone 7 [cytosol]. Menauinol oxidase  72 protons, no gene assigned.
- H+ + Nicotinamide adenine dinucleotide - reduced + Menaquinone 7 => Nicotinamide adenine dinucleotide + Menaquinol 7 in the cytosol. NADH dehydrogenase  Menaquinone 7  no proton, encoded by HMPREF0673_RS12925 [WP_007903342_1].

Folate biosynthesis
- Dihydroneopterin => Glycolaldehyde + 2 Amino 4 hydroxy 6 hydroxymethyl 7 8 dihydropteridine in the cytosol. Dihydroneopterin aldolase, no gene assigned.
- Chorismate + Ammonium => 4-amino-4-deoxychorismate + H2O in the cytosol. PABB (EC 2.6.1.85), encoded by HMPREF0673_RS08580 [WP_007901000_1].

Fatty acid activation
- ATP + Coenzyme A + Hexadecanoate (n-C16:0) => AMP + Palmitoyl-CoA (n-C16:0CoA) + Diphosphate in the cytosol. Fatty acid  CoA ligase  hexadecanoate (EC 6.2.1.3), encoded by HMPREF0673_RS05975 [WP_040596542_1].

Glycine, serine and threonine metabolism
- Glycine + H+ + Lipoylprotein => CO2 + S Aminomethyldihydrolipoylprotein in the cytosol. Glycine-cleavage complex (EC 1.4.4.2), no gene assigned.
- Nicotinamide adenine dinucleotide + Dihydrolipoyl carrier protein LarG => H+ + Nicotinamide adenine dinucleotide - reduced + Lipoyl carrier protein LarG in the cytosol. Dihydrolipoamide dehydrogenase, no gene assigned.

One carbon pool by folate
- 5,6,7,8-Tetrahydrofolate + S Aminomethyldihydrolipoylprotein => 5,10-Methylenetetrahydrofolate + Ammonium + Dihydrolipolprotein in the cytosol. Glycine cleavage complex (EC 2.1.2.10), encoded by gcvT [WP_007903195_1].

Glyoxylate Metabolism
- ATP + (R)-Glycerate => 3-Phospho-D-glycerate + ADP + H+ in the cytosol. Glycerate kinase (EC 2.7.1.31), encoded by HMPREF0673_RS07535 [WP_007900396_1].

Glycogen Metabolism
- 1124 H2O + Glycogen (n=1500 repeat units) (glc alpha 1,4/6 glc) => 750 D-Glucose + 375 Maltose in the extracellular space. Glycogen hydrolysis by samylases, encoded by HMPREF0673_RS00825 [WP_007896883_1].

Calvin cycle/Pentose phosphate pathway
- (R)-S-Lactoylglutathione <=> Reduced glutathione + Methylglyoxal in the cytosol. Glyoxalase I; Ni-dependent (EC 4.4.1.5), no gene assigned.

Glutathione metabolism
- 2 Reduced glutathione + Hydrogen peroxide => Oxidized glutathione + 2 H2O in the cytosol. Glutathione peridoxase (EC 1.11.1.9), encoded by HMPREF0673_RS03840 [WP_007898305_1].

Amino acids and related molecules
- H2O + 4-Imidazolone-5-propanoate => N-Formimidoyl-L-glutamate in the cytosol. Imidazolonepropionase (EC 3.5.2, 3.5.2.7), encoded by hutI [WP_007897729_1].

Anaplerotic Pathway
- Menaquinol 8 + 2 Pyruvate + Dihydrolipoyl carrier protein LarG <=> 2 D-Lactate + Menaquinone 8 + Lipoyl carrier protein LarG in the cytosol. Lactate dehydrogenase, no gene assigned.

Laminarine Metabolism
- 14 H2O + Laminarin (n=30 repeat units, beta -1,3 glc) => 15 Laminaribiose in the extracellular space. Laminarinase (extracellular), encoded by HMPREF0673_RS13510 [WP_007902149_1].

Starch and sucrose metabolism
- H2O + Maltose => 2 D-Glucose in the cytosol. Alpha glucosidase (EC 3.2.1.20), encoded by HMPREF0673_RS00815 [WP_007896880_1] or HMPREF0673_RS00825 [WP_007896883_1].

Fructose and mannose metabolism
- GTP + H+ + D-Mannose 1-phosphate => GDP-D-mannose + Diphosphate in the cytosol. Mannose 1 phosphate guanylyltransferase (EC 2.7.7.13), encoded by HMPREF0673_RS10220 [WP_007901833_1].

Carbohydrates and related molecules
- 2-Methylcitrate <=> Methylisocitrate in the cytosol. Methyl cis aconitase, no gene assigned.

Terpenoid backbone biosynthesis
- 2-C-methyl-D-erythritol 2,4-cyclodiphosphate + Nicotinamide adenine dinucleotide phosphate - reduced => 1-hydroxy-2-methyl-2-(E)-butenyl 4-diphosphate + H2O + Nicotinamide adenine dinucleotide phosphate in the cytosol. 2C-methyl-D-erythritol 2,4 cyclodiphosphate dehydratase, encoded by HMPREF0673_RS04030 [WP_007898391_1].

Biomass and maintenance functions
- ATP + H2O => ADP + H+ + Phosphate in the cytosol. Nucleoside-triphosphatase (ATP) (EC 3.6.4.9), encoded by dnaK [WP_007897071_1] or ftsH [WP_007897706_1] or rsgA [WP_007898587_1].
- ATP + H2O => ADP + H+ + Phosphate in the cytosol. ATP maintenance requirement (EC 3.6.1.15, 3.6.1.3, 3.6.1.5), spontaneous (no gene).

Valine, leucine and isoleucine degradation
- (S)-3-Methyl-2-oxopentanoate + Coenzyme A + Nicotinamide adenine dinucleotide => CO2 + Nicotinamide adenine dinucleotide - reduced + 2-Methylbutanoyl-CoA in the cytosol. 2-oxoisovalerate dehydrogenase (acylating; 3-methyl-2-oxopentanoate) (EC 1.2.1.25), no gene assigned.

Photorespiration/Glyoxylate Degredation
- H+ + Oxalate => CO2 + Formate in the cytosol. Oxalate decarboxylase (EC 4.1.1.2), encoded by HMPREF0673_RS09805 [WP_007901639_1].

Energy Metabolism
- Nicotinamide adenine dinucleotide - reduced + 2 Rubredoxin oxidized => H+ + Nicotinamide adenine dinucleotide + 2 Rubredoxin reduced in the cytosol. Rubredoxin oxidoreductase, encoded by HMPREF0673_RS11770 [WP_007902767_1] and HMPREF0673_RS03030 [WP_040596299_1].
- 4 H+ + O2 + 4 Rubredoxin reduced => 2 H2O + 4 Rubredoxin oxidized in the cytosol. Rubredoxin oxygen reductase, encoded by HMPREF0673_RS04320 [WP_007898535_1] and HMPREF0673_RS11770 [WP_007902767_1].

Cofactor Metabolism
- Isochorismate + Succinic semialdehyde => 2-Succinyl-6-hydroxy-2,4-cyclohexadiene-1-carboxylate + Pyruvate in the cytosol. SHCHCS, no gene assigned.

Glycogen and sucrose metabolism
- H2O + Sucrose 6-phosphate => Phosphate + Sucrose in the cytosol. Sucrose-phosphate phosphatase (EC 3.1.3.24), encoded by HMPREF0673_RS10790 [WP_007902224_1].

Glyoxylate and dicarboxylate metabolism
- Glyoxylate + L-Serine <=> Glycine + Hydroxypyruvate in the cytosol. Serine-glyoxilate aminotransferase (EC 2.6.1.45), no gene assigned.

Lipopolysaccharide biosynthesis
- DTDP-L-rhamnose + Nicotinamide adenine dinucleotide phosphate <=> DTDP-4-dehydro-6-deoxy-L-mannose + H+ + Nicotinamide adenine dinucleotide phosphate - reduced in the cytosol. DTDP-4-dehydrorhamnose reductase (EC 1.1.1.133), encoded by rfbD [WP_007900280_1].

Cofactor and Prosthetic Group Metabolism
- Hydrogen peroxide + Reduced thioredoxin => 2 H2O + Oxidized thioredoxin in the cytosol. Hydrogen peroxide reductase (thioredoxin) (EC 1.11.1.16), encoded by trxA [WP_007897731_1] and HMPREF0673_RS07225 [WP_007900221_1].

Xylan Metabolism
- H2O + Xylan (12 backbone units, 3 glcur side chain) => Xylan (4 backbone units, 1 glcur side chain) + Xylan (8 backbone units, 2 glcur side chain) in the extracellular space. Xylanase (endo-acting) (extracellular), encoded by WP_007899171.1.
- H2O + Xylan (8 backbone units, 2 glcur side chain) => 2 Xylan (4 backbone units, 1 glcur side chain) in the extracellular space. Xylanase (endo-acting) (extracellular), encoded by WP_007899171.1.